CTP biosynthesis via de novo pathway in Rugamonas rivuli

Class: Pyrimidine metabolism. Proteins placed by automatic annotation (unreviewed entries).

Sub-pathway: UDP from UMP (UMPK route)
Step 1 of 1: UMP kinase (EC 2.7.4.22). Genes: pyrH (GEV01_00535, A0A843S706)
  UMP + ATP = UDP + ADP [RHEA:24400]

Sub-pathway: CTP from UDP
Step 2 of 2: CTP synthase (glutamine hydrolyzing) (EC 6.3.4.2). Genes: pyrG (GEV01_05575, A0A843S884)
  UTP + L-glutamine + ATP + H2O = CTP + L-glutamate + ADP + phosphate + 2 H(+) [RHEA:26426]
  UTP + NH4(+) + ATP = CTP + ADP + phosphate + 2 H(+) [RHEA:16597]
  L-glutamine + H2O = L-glutamate + NH4(+) [RHEA:15889]
